KDO(2)-lipid A biosynthesis in Aestuariispira insulae

Class: Glycolipid biosynthesis. Proteins placed by automatic annotation (unreviewed entries).

Other members. Genes: acpP (DFP90_101320, A0A3D9HVT4)
